Reactions with no subsystem in Corynebacterium urealyticum DSM 7109
Subsystem of EMBL GEMs Corynebacterium urealyticum DSM 7109, a genome-scale metabolic model of Corynebacterium urealyticum DSM 7109. It holds 17 reactions and 5 genes.

1. Arsenate reductase (thioredoxin) (ASR2), EC 1.20.4.4
   Arsenate + Reduced thioredoxin → Arsenite + H2O + Oxidized thioredoxin  (cytosol)

2. 3 hydroxyacyl CoA dehydratase  3 hydroxydodecanoyl CoA (ECOAH5_2)
   (S)-3-Hydroxydodecanoyl-CoA ⇌ H2O + Trans Dodec 2 enoyl CoA  (cytosol)

3. Carboxylic acid dissociation (H2CO3D2)
   H+ + Bicarbonate ⇌ Carbonic acid  (cytosol)

4. 2-hydroxyhepta-2,4-diene-1,7-dioate isomerase (HHDDI_1)
   2-Hydroxyhepta-2-4-dienedioate ⇌ 2-Oxohept-3-ene-1,7-dioate  (cytosol)

5. Acetohydroxy acid isomeroreductase (KARA1i), EC 1.1.1.86
   (S)-2-Acetolactate + H+ + NADPH → (R)-2,3-Dihydroxy-3-methylbutanoate + NADP+  (cytosol)
   Genes: ilvC [WP_012360004_1]

6. 3-ketoacyl-CoA thiolase (KAT2), EC 2.3.1.9
   3-Oxohexanoyl-CoA + CoA → Acetyl-CoA + Butanoyl-CoA  (cytosol)
   Genes: CKV82_RS02855 [WP_012360383_1]

7. 3-ketoacyl-CoA thiolase (KAT3), EC 2.3.1.9
   3-Oxooctanoyl-CoA + CoA → Acetyl-CoA + Hexanoyl-CoA (n-C6:0CoA)  (cytosol)
   Genes: CKV82_RS02855 [WP_012360383_1]

8. 3-ketoacyl-CoA thiolase (KAT4), EC 2.3.1.9
   3-Oxodecanoyl-CoA + CoA → Acetyl-CoA + Octanoyl-CoA (n-C8:0CoA)  (cytosol)
   Genes: CKV82_RS02855 [WP_012360383_1]

9. 3-ketoacyl-CoA thiolase (KAT5), EC 2.3.1.9
   3-Oxododecanoyl-CoA + CoA → Acetyl-CoA + Decanoyl-CoA (n-C10:0CoA)  (cytosol)
   Genes: CKV82_RS02855 [WP_012360383_1]

10. 3-ketoacyl-CoA thiolase (KAT6), EC 2.3.1.9
   3-Oxotetradecanoyl-CoA + CoA → Acetyl-CoA + Dodecanoyl-CoA (n-C12:0CoA)  (cytosol)
   Genes: CKV82_RS02855 [WP_012360383_1]

11. 3-ketoacyl-CoA thiolase (KAT7), EC 2.3.1.9
   3-Oxohexadecanoyl-CoA + CoA → Acetyl-CoA + Tetradecanoyl-CoA (n-C14:0CoA)  (cytosol)
   Genes: CKV82_RS02855 [WP_012360383_1]

12. Nicotinate phosphoribosyltransferase (NCTPPRT)
   Nicotinate D-ribonucleotide + Diphosphate ⇌ H+ + Nicotinate + 5-Phospho-alpha-D-ribose 1-diphosphate  (cytosol)
   Genes: WP_012360719.1

13. Phosphoglucosamine mutase (PGAMTi), EC 5.4.2.10
   D-Glucosamine 6-phosphate → D-Glucosamine 1-phosphate  (cytosol)

14. Phosphoglycerate mutase (PGM_1), EC 5.4.2.12
   3-Phospho-D-glycerate ⇌ D-Glycerate 2-phosphate  (cytosol)
   Genes: CKV82_RS03990 [WP_012360609_1]

15. PPGKr, EC 3.1.3.9
   D-Glucose 6-phosphate + H2O → D-Glucose + Phosphate  (cytosol)
   Genes: CKV82_RS01660 [WP_012360151_1]

16. SCYSSL (SCYSSL_1)
   2 Reduced glutathione + S-Sulfo-L-cysteine ⇌ L-Cysteine + Oxidized glutathione + H+ + Sulfite  (cytosol)

17. Biomass reaction (Growth)
   0.000215957 10-Formyltetrahydrofolate + 0.497466 L-Alanine + 0.000215957 S-Adenosyl-L-methionine + 0.286451 L-Arginine + 0.233442 L-Asparagine + 0.233442 L-Aspartate + 52.4155 ATP + 0.00504062 Calcium + 0.00504062 Chloride + 0.000557809 CoA + 9.68419e-05 Co2+ + 0.129292 CTP + 0.000686609 Cu2+ + 0.0886878 L-Cysteine + 0.0253397 DATP + 0.0261638 DCTP + 0.0261638 DGTP + 0.0253397 DTTP + 0.000215957 FAD + 0.00650293 Fe2+ + 0.00756142 Fe3+ + 0.254849 L-Glutamine + 0.254849 L-Glutamate + 0.59329 Glycine + 0.208303 GTP + 47.0666 H2O + 0.0917461 L-Histidine + 0.281354 L-Isoleucine + 0.189029 Potassium + 0.436303 L-Leucine + 0.332324 L-Lysine + 0.148832 L-Methionine + 0.00840103 Magnesium + 0.000215957 5,10-Methylenetetrahydrofolate + 0.000669178 Mn2+ + 9.68419e-05 Menaquinol 8 + 0.00177318 NAD+ + 0.000432883 NADP+ + 0.179414 L-Phenylalanine + 0.214074 L-Proline + 0.000215957 Pyridoxal 5'-phosphate + 0.000215957 Riboflavin + 0.208977 L-Serine + 0.004201 Sulfate + 0.000215957 5,6,7,8-Tetrahydrofolate + 0.000215957 Thiamine diphosphate + 0.245675 L-Threonine + 0.0550478 L-Tryptophan + 0.133541 L-Tyrosine + 0.0968419 Undecaprenyl-diphospho-N-acetylmuramoyl-(N-acetylglucosamine)-L-ala-D-glu-meso-2,6-diaminopimeloyl-D-ala-D-ala + 0.139553 UTP + 0.409798 L-Valine + 0.000330231 Zinc → 52.2462 ADP + 52.2462 H+ + 52.242 Phosphate + 0.749462 Diphosphate  (cytosol)

Genes: ilvC, CKV82_RS02855, WP_012360719.1, CKV82_RS03990, CKV82_RS01660